Organism: Streptomyces uncialis. Proteins placed by automatic annotation (unreviewed entries).

Other members. Genes: AB852_22610 (A0A1Q4V3P6), AB852_00440 (A0A1Q4VC11)

Pathway: phytoene biosynthesis (carotenoid biosynthesis) in Streptomyces uncialis.
